A KEGG organism pathway
Organism: Phasianus colchicus (Ring-necked pheasant) (Eukaryotes > Animals > Birds > Galliformes)
Genes are placed on KEGG's reference pathway by orthology. The organism may not use every step.

[Reaction sequence 1]
1. Acetyl-CoA + Oxaloacetate <=> Citrate. Citrate + CoA <=> Acetyl-CoA + H2O + Oxaloacetate (R00351, EC 2.3.3.1). Catalysed by citrate synthase: CS (116239825).
2. Citrate <=> Isocitrate. Citrate <=> cis-Aconitate + H2O (R01325, EC 4.2.1.3). Catalysed by aconitate hydratase: ACO2 (116233391), ACO1 (116240255). Then: Isocitrate <=> cis-Aconitate + H2O (R01900, EC 4.2.1.3). Catalysed by aconitate hydratase: ACO2, ACO1. Alternatively: Citrate <=> Isocitrate (R01324, EC 4.2.1.3). Catalysed by aconitate hydratase: ACO2, ACO1.
3. Isocitrate => 2-Oxoglutarate. Isocitrate + NADP+ <=> Oxalosuccinate + NADPH + H+ (R01899, EC 1.1.1.42). Catalysed by isocitrate dehydrogenase: IDH2 (116225520), IDH1 (116234032). Then: Oxalosuccinate <=> 2-Oxoglutarate + CO2 (R00268, EC 1.1.1.42). Catalysed by isocitrate dehydrogenase: IDH2, IDH1. Alternatively: Isocitrate + NADP+ <=> 2-Oxoglutarate + CO2 + NADPH + H+ (R00267, EC 1.1.1.42). Catalysed by isocitrate dehydrogenase: IDH2, IDH1. Alternatively: Isocitrate + NAD+ <=> 2-Oxoglutarate + CO2 + NADH + H+ (R00709, EC 1.1.1.41). Catalysed by isocitrate dehydrogenase (NAD+): IDH3B (116225633), IDH3G (116240917), IDH3A (116244595).
4. 2-Oxoglutarate + Enzyme N6-(lipoyl)lysine => [Dihydrolipoyllysine-residue succinyltransferase] S-succinyldihydrolipoyllysine. 2-Oxoglutarate + Thiamin diphosphate <=> 3-Carboxy-1-hydroxypropyl-ThPP + CO2 (R00621, EC 1.2.4.2). Catalysed by 2-oxoglutarate dehydrogenase E1 component: OGDH (116231321), OGDHL (116234717). Then: 3-Carboxy-1-hydroxypropyl-ThPP + Enzyme N6-(lipoyl)lysine <=> [Dihydrolipoyllysine-residue succinyltransferase] S-succinyldihydrolipoyllysine + Thiamin diphosphate (R03316, EC 1.2.4.2). Catalysed by 2-oxoglutarate dehydrogenase E1 component: OGDH, OGDHL. Alternatively: 2-Oxoglutarate + Enzyme N6-(lipoyl)lysine <=> [Dihydrolipoyllysine-residue succinyltransferase] S-succinyldihydrolipoyllysine + CO2 (R01700, EC 1.2.4.2). Catalysed by 2-oxoglutarate dehydrogenase E1 component: OGDH, OGDHL.
5. [Dihydrolipoyllysine-residue succinyltransferase] S-succinyldihydrolipoyllysine <=> Succinyl-CoA + Enzyme N6-(dihydrolipoyl)lysine. Succinyl-CoA + Enzyme N6-(dihydrolipoyl)lysine <=> CoA + [Dihydrolipoyllysine-residue succinyltransferase] S-succinyldihydrolipoyllysine (R02570, EC 2.3.1.61). Catalysed by 2-oxoglutarate dehydrogenase E2 component (dihydrolipoamide succinyltransferase): DLST (116229405).
6. Enzyme N6-(dihydrolipoyl)lysine <=> Enzyme N6-(lipoyl)lysine. Enzyme N6-(dihydrolipoyl)lysine + NAD+ <=> Enzyme N6-(lipoyl)lysine + NADH + H+ (R07618, EC 1.8.1.4). Catalysed by dihydrolipoyl dehydrogenase: DLD (116233064).
7. Succinyl-CoA <=> Succinate. GTP + Succinate + CoA <=> GDP + Orthophosphate + Succinyl-CoA (R00432, EC 6.2.1.4). Catalysed by succinyl-CoA synthetase alpha subunit: SUCLG1 (116225689); succinyl-CoA synthetase beta subunit: SUCLG2 (116237107), SUCLA2 (116244135). Alternatively: ITP + Succinate + CoA <=> IDP + Orthophosphate + Succinyl-CoA (R00727, EC 6.2.1.4). Catalysed by succinyl-CoA synthetase alpha subunit: SUCLG1; succinyl-CoA synthetase beta subunit: SUCLG2, SUCLA2.
8. Succinate <=> Fumarate. Quinone + Succinate <=> Hydroquinone + Fumarate (R02164, EC 1.3.5.1). Catalysed by succinate dehydrogenase (ubiquinone) flavoprotein subunit: SDHA (116226301); succinate dehydrogenase (ubiquinone) iron-sulfur subunit: SDHB (116242693); succinate dehydrogenase (ubiquinone) cytochrome b560 subunit: SDHC (116240858); succinate dehydrogenase (ubiquinone) membrane anchor subunit: SDHD (116233214).
9. Fumarate <=> (S)-Malate. (S)-Malate <=> Fumarate + H2O (R01082, EC 4.2.1.2). Catalysed by fumarate hydratase, class II: FH (116226302).
10. (S)-Malate <=> Oxaloacetate. (S)-Malate + NAD+ <=> Oxaloacetate + NADH + H+ (R00342, EC 1.1.1.37). Catalysed by malate dehydrogenase: MDH1 (116232707); malate dehydrogenase: MDH2 (116228146).

[Reaction sequence 2]
1. Pyruvate + Thiamin diphosphate => 2-(alpha-Hydroxyethyl)thiamine diphosphate. Pyruvate + Thiamin diphosphate <=> 2-(alpha-Hydroxyethyl)thiamine diphosphate + CO2 (R00014, EC 1.2.4.1). Catalysed by pyruvate dehydrogenase E1 component subunit alpha: PDHA1 (116232759); pyruvate dehydrogenase E1 component subunit beta: PDHB (116237380).
2. 2-(alpha-Hydroxyethyl)thiamine diphosphate + Enzyme N6-(lipoyl)lysine <=> [Dihydrolipoyllysine-residue acetyltransferase] S-acetyldihydrolipoyllysine + Thiamin diphosphate (R03270, EC 1.2.4.1). Catalysed by pyruvate dehydrogenase E1 component subunit alpha: PDHA1; pyruvate dehydrogenase E1 component subunit beta: PDHB.
3. [Dihydrolipoyllysine-residue acetyltransferase] S-acetyldihydrolipoyllysine <=> Acetyl-CoA + Enzyme N6-(dihydrolipoyl)lysine. Acetyl-CoA + Enzyme N6-(dihydrolipoyl)lysine <=> CoA + [Dihydrolipoyllysine-residue acetyltransferase] S-acetyldihydrolipoyllysine (R02569, EC 2.3.1.12). Catalysed by pyruvate dehydrogenase E2 component (dihydrolipoyllysine-residue acetyltransferase): DLAT (116233208).
  Alternative to steps 1-3: Pyruvate => Acetyl-CoA. Pyruvate + CoA + NAD+ <=> Acetyl-CoA + CO2 + NADH + H+ (R00209, EC 1.2.1.104). Catalysed by pyruvate dehydrogenase E1 component subunit alpha: PDHA1; pyruvate dehydrogenase E1 component subunit beta: PDHB; dihydrolipoyl dehydrogenase: DLD; pyruvate dehydrogenase E2 component (dihydrolipoyllysine-residue acetyltransferase): DLAT.
4. Enzyme N6-(dihydrolipoyl)lysine <=> Enzyme N6-(lipoyl)lysine. Reaction R07618 (DLD), as in step 6 of reaction sequence 1.

[Further reactions]
  Acetyl-CoA + Oxaloacetate <=> Citrate. ATP + Citrate + CoA <=> ADP + Orthophosphate + Acetyl-CoA + Oxaloacetate (R00352, EC 2.3.3.8). Catalysed by ATP citrate (pro-S)-lyase: ACLY (116233620).
  Oxaloacetate => Phosphoenolpyruvate. GTP + Oxaloacetate <=> GDP + Phosphoenolpyruvate + CO2 (R00431, EC 4.1.1.32). Catalysed by phosphoenolpyruvate carboxykinase (GTP): PCK1 (116227720).
  Oxaloacetate => Phosphoenolpyruvate. ITP + Oxaloacetate <=> IDP + Phosphoenolpyruvate + CO2 (R00726, EC 4.1.1.32). Catalysed by phosphoenolpyruvate carboxykinase (GTP): PCK1.

[Other genes on the map]
  PDHX (116229106): pyruvate dehydrogenase protein X component, mitochondrial [K13997]

This pathway is Citrate cycle (TCA cycle) - Phasianus colchicus (Ring-necked pheasant).
KEGG pathway pcoc00020
Class: Metabolism > Carbohydrate metabolism

[Modules complete in this genome]
  Citrate cycle, first carbon oxidation, oxaloacetate => 2-oxoglutarate (M00010)
  Citrate cycle, second carbon oxidation, 2-oxoglutarate => oxaloacetate (M00011)
  Gluconeogenesis, oxaloacetate => fructose-6P (M00003)
  Citrate cycle (TCA cycle, Krebs cycle) (M00009)
  Pyruvate oxidation, pyruvate => acetyl-CoA (M00307)
